EMBL GEMs Curtobacterium pusillum AA3: Nitrogen metabolism
Organism: Curtobacterium pusillum AA3
6 reactions and 5 genes.
The model file names no subsystems; reactions are grouped by the subsystem or pathway that their identifiers have in BiGG, VMH, KEGG or MetaCyc, so a group may be only a fragment of its pathway.

1. Allantoinase (ALLTN), EC 3.5.2.5
   Allantoin + H2O -> Allantoate + H+  (cytosol)
   Genes: WP_079236707.1

2. L-glutamate ferredoxin oxidoreductase (GLMS_syn), EC 1.4.7.1
   2-Oxoglutarate + L-Glutamine + 2 H+ + 2 Reduced ferredoxin -> 2 L-Glutamate + 2 Oxidized ferredoxin  (cytosol)
   Genes: WP_079236951.1

3. GLYCL 2 (GLYCL_2), EC 2.1.2.10
   CO2 + 5,10-Methylenetetrahydrofolate + NADH + Ammonium -> Glycine + NAD+ + 5,6,7,8-Tetrahydrofolate  (cytosol)
   Genes: WP_079238416.1

4. Carboxylic acid dissociation (H2CO3D)
   CO2 + H2O <-> Carbonic acid  (cytosol)
   Genes: WP_079238375.1

5. Nitrite Reductase (Menaquinole-8, periplasm) (NTRIR4pp)
   3 Menaquinol 8 [cytosol] + 2 H+ [periplasm] + Nitrite [periplasm] -> 3 Menaquinone 8 [cytosol] + 2 H2O [periplasm] + Ammonium [periplasm]

6. Ureidoglycolate hydrolase (UGLYCH), EC 3.5.3.19
   2 H+ + H2O + (-)-Ureidoglycolate -> CO2 + Glyoxylate + 2 Ammonium  (cytosol)
   Genes: WP_079236706.1

Genes: WP_079236707.1, WP_079236951.1, WP_079238416.1, WP_079238375.1, WP_079236706.1